Dimethylallyl diphosphate biosynthesis in Piliocolobus tephrosceles

Class: Isoprenoid biosynthesis. Proteins placed by automatic annotation (unreviewed entries).

Sub-pathway: dimethylallyl diphosphate from isopentenyl diphosphate
Step 1 of 1: isopentenyl-diphosphate Delta-isomerase (EC 5.3.3.2). Genes: IDI1 (A0A8C9HDG4)
  isopentenyl diphosphate = dimethylallyl diphosphate [RHEA:23284]
